# Protein modification > targeting peptide maturation > mitochondrion > preprotein processing peptidase (ICP55)

Organism: Carpinus fangiana
Source: MapMan bin assignment (PLAZA 5.0)

Genes assigned to this bin (3):
- Cfa003118
- Cfa006719
- Cfa024881

Identifier: 18.11.2.3
Parent bin: Protein modification > targeting peptide maturation > mitochondrion
